L-leucine biosynthesis in Terriglobus saanensis SP1PR4

Class: Amino-acid biosynthesis. Proteins placed by automatic annotation (unreviewed entries).

Sub-pathway: L-leucine from 3-methyl-2-oxobutanoate
Step 2 of 4: 3-isopropylmalate dehydratase (EC 4.2.1.33). Genes: leuD (AciPR4_1134, E8UXL8), leuC (AciPR4_1135, E8UXL9)
  (2R,3S)-3-isopropylmalate = (2S)-2-isopropylmalate [RHEA:32287]
Step 3 of 4: 3-isopropylmalate dehydrogenase (EC 1.1.1.85). Genes: leuB (AciPR4_1136, E8UXM0)
  (2R,3S)-3-isopropylmalate + NAD(+) = 4-methyl-2-oxopentanoate + CO2 + NADH [RHEA:32271]
Step 4 of 4: branched-chain-amino-acid transaminase (EC 2.6.1.42). Genes: ilvE (AciPR4_3164, E8V7E6)
  L-valine + 2-oxoglutarate = 3-methyl-2-oxobutanoate + L-glutamate [RHEA:24813]
  L-isoleucine + 2-oxoglutarate = (S)-3-methyl-2-oxopentanoate + L-glutamate [RHEA:24801]
  L-leucine + 2-oxoglutarate = 4-methyl-2-oxopentanoate + L-glutamate [RHEA:18321]
